IGHV1-69: predicted functional interactions
Reactome functional interaction network. Organism: Homo sapiens.

- IGHV1-69 has a predicted functional interaction (classifier score) with FCRL5 (0.98), IGHJ1 (0.92), IGHV1-18 (1.00), IGHV1-24 (1.00), IGHV1-3 (0.97), IGHV1-45 (0.94), IGHV1-58 (0.97), IGHV1-69D (0.99), IGHV2-26 (0.99), IGHV2-70D (0.96), IGHV3-15 (0.99), IGHV3-20 (0.99), IGHV3-21 (1.00), IGHV3-43 (0.99), IGHV3-49 (1.00), IGHV3-64 (0.96), IGHV3-66 (0.97), IGHV3-72 (0.99), IGHV3-73 (0.99), IGHV3-74 (0.99), IGHV4-28 (1.00), IGHV4-31 (0.99), IGHV4-4 (0.96), IGHV4-61 (0.99), IGHV5-51 (1.00), IGHV6-1 (0.99), IGKV1-13 (0.90), IGKV1-27 (1.00), IGKV1-6 (0.99), IGKV1-8 (0.99), IGKV1-9 (0.99), IGKV1D-13 (0.90), IGKV1D-17 (0.90), IGKV1D-33 (0.96), IGKV1D-39 (0.98), IGKV1D-43 (0.93), IGKV1D-8 (0.99), IGKV2-24 (0.99), IGKV2-28 (0.98), IGKV2D-29 (0.97), IGKV3D-11 (1.00), IGKV3D-15 (0.99), IGKV6-21 (0.92), IGLL5 (0.97), IGLV3-10 (0.96), IGLV3-9 (0.98), IGLV9-49 (0.95), LAX1 (0.89).